# ECM-receptor interaction - Bactrocera oleae (olive fruit fly)
KEGG pathway bod04512
Organism: Bactrocera oleae (olive fruit fly) (Eukaryotes > Animals > Insects > Diptera)
Genes are placed on KEGG's reference pathway by orthology. The organism may not use every step.
Class: Environmental Information Processing > Signaling molecules and interaction

The extracellular matrix (ECM) consists of a complex mixture of structural and functional macromolecules and serves an important role in tissue and organ morphogenesis and in the maintenance of cell and tissue structure and function. Specific interactions between cells and the ECM are mediated by transmembrane molecules, mainly integrins and perhaps also proteoglycans, CD36, or other cell-surface-associated components. These interactions lead to a direct or indirect control of cellular activities such as adhesion, migration, differentiation, proliferation, and apoptosis. In addition, integrins function as mechanoreceptors and provide a force-transmitting physical link between the ECM and the cytoskeleton. Integrins are a family of glycosylated, heterodimeric transmembrane adhesion receptors that consist of noncovalently bound alpha- and beta-subunits.

[Interactions and regulation (reference wiring, genes placed by orthology)]
vkg group (vkg, Col4a1, 106616849 [COL1A], 106618571 [COL9A]) activates mys/106618367 [ITGB1].
LanB2 group (LanB2, LanB1, wb, LanA) activates mys/106618367 [ITGB1].
vkg group activates mys/106618367 [ITGB1].
LanB2 group activates mys/106618367 [ITGB1].
LanB2 group activates mys/106618367 [ITGB1].
106618200 [THBS2S] activates mys/106618367 [ITGB1].
vkg group activates mys/106618367 [ITGB1].
vkg group activates mys/106618367 [ITGB1].
LanB2 group activates mys/106618367 [ITGB1].
LanB2 group activates 106624843 [SV2].
vkg group activates mys/106618367 [ITGB1].
vkg group activates mys/106618367 [ITGB1].
LanB2 group activates mys/106618367 [ITGB1].
LanB2 group activates Dg.
LanB2 group activates mys/106618367 [ITGB1].

[Genes]
106616849: collagen alpha-1(II) chain [K06236]
vkg (106621736): collagen alpha-1(IV) chain [K06237]
Col4a1 (106621747): collagen alpha-1(IV) chain [K06237]
106618571: collagen alpha-1(IX) chain isoform X2 [K08131]
wb (106614778): laminin subunit alpha-1 isoform X3 [K05637]
LanA (106621266): laminin subunit alpha [K06240]
LanB1 (106615612): laminin subunit beta-1 [K05636]
LanB2 (106619943): laminin subunit gamma-1 [K05635]
106618200: cartilage oligomeric matrix protein isoform X1 [K04659]
Hml (106614873): hemocytin [K03900]
mys (106618366): integrin beta-PS isoform X1 [K05719]
106618367: integrin beta-PS isoform X1 [K05719]
106624843: synaptic vesicle glycoprotein 2C [K06258]
Dg (106621580): uncharacterized protein Dg isoform X3 [K06265]
